Organism: Oryza sativa Japonica Group
Source: MapMan bin assignment (MapMan store resource 541)

Anthranilate synthase heterodimer (4):
- ASA2 (anthranilate synthase alpha subunit 2, chloroplastic-like)
- LOC4333918 (anthranilate synthase beta subunit 2, chloroplastic-like)
- LOC4334640 (anthranilate synthase alpha subunit 1, chloroplastic-like)
- LOC4336076 (anthranilate synthase beta subunit 1, chloroplastic-like)

Anthranilate phosphoribosyltransferase (1):
- LOC4331468 (anthranilate phosphoribosyltransferase, chloroplastic)

Phosphoribosyanthranilate isomerase (1):
LOC4328957

Indole-3-glycerol phosphate synthase (3):
- LOC4336102 (indole-3-glycerol phosphate synthase, chloroplastic)
- LOC4345257 (indole-3-glycerol phosphate synthase, chloroplastic)
- LOC4346529 (uncharacterized LOC4346529)

Synthase heterodimer (6):
- LOC4334425 (tryptophan synthase alpha chain)
- LOC4334427 (indole-3-glycerol phosphate lyase, chloroplastic)
- LOC4342571 (tryptophan synthase alpha chain)
- LOC4344612 (tryptophan synthase beta chain 1)
- LOC9268807 (tryptophan synthase alpha chain)
- LOC9270552 (indole-3-glycerol phosphate lyase, chloroplastic)

MapMan bin: Amino acid metabolism > shikimate group amino acid biosynthesis > tryptophan
Identifier: 4.5.3
Parent bin: Amino acid metabolism > shikimate group amino acid biosynthesis
Child terms with annotated genes: Amino acid metabolism > shikimate group amino acid biosynthesis > tryptophan > anthranilate synthase heterodimer (4); Amino acid metabolism > shikimate group amino acid biosynthesis > tryptophan > anthranilate phosphoribosyltransferase (1); Amino acid metabolism > shikimate group amino acid biosynthesis > tryptophan > phosphoribosyanthranilate isomerase (1); Amino acid metabolism > shikimate group amino acid biosynthesis > tryptophan > indole-3-glycerol phosphate synthase (3); Amino acid metabolism > shikimate group amino acid biosynthesis > tryptophan > tryptophan synthase heterodimer (6)
